L-valine biosynthesis in Mesorhizobium tianshanense

Class: Amino-acid biosynthesis. Proteins placed by automatic annotation (unreviewed entries).

Sub-pathway: L-valine from pyruvate
Step 1 of 4: acetolactate synthase (EC 2.2.1.6). Genes: IQ26_03867 (A0A562NN08), IQ26_03866 (A0A562NN52)
  2 pyruvate + H(+) = (2S)-2-acetolactate + CO2 [RHEA:25249]
Step 2 of 4: ketol-acid reductoisomerase (NADP(+)) (EC 1.1.1.86); ketol-acid reductoisomerase [NAD(P)(+)] (EC 1.1.1.383). Genes: ilvC (IQ26_03852, A0A562NN30)
  (2R)-2,3-dihydroxy-3-methylbutanoate + NADP(+) = (2S)-2-acetolactate + NADPH + H(+) [RHEA:22068]
  (2R,3R)-2,3-dihydroxy-3-methylpentanoate + NADP(+) = (S)-2-ethyl-2-hydroxy-3-oxobutanoate + NADPH + H(+) [RHEA:13493]
Step 3 of 4: dihydroxy-acid dehydratase (EC 4.2.1.9). Genes: ilvD (IQ26_04295, A0A562NLJ8), ilvD (IQ26_03795, A0A562NP97)
  (2R,3R)-2,3-dihydroxy-3-methylpentanoate = (S)-3-methyl-2-oxopentanoate + H2O [RHEA:27694]
  (2R)-2,3-dihydroxy-3-methylbutanoate = 3-methyl-2-oxobutanoate + H2O [RHEA:24809]
Step 4 of 4: branched-chain-amino-acid transaminase (EC 2.6.1.42). Genes: IQ26_07060 (A0A562MIM6)
  L-leucine + 2-oxoglutarate = 4-methyl-2-oxopentanoate + L-glutamate [RHEA:18321]
  L-valine + 2-oxoglutarate = 3-methyl-2-oxobutanoate + L-glutamate [RHEA:24813]
  L-isoleucine + 2-oxoglutarate = (S)-3-methyl-2-oxopentanoate + L-glutamate [RHEA:24801]
Step 4 of 4: branched-chain-amino-acid transaminase (EC 2.6.1.42). Genes: ilvE (IQ26_01147, A0A562PAF7)
  L-isoleucine + 2-oxoglutarate = (S)-3-methyl-2-oxopentanoate + L-glutamate [RHEA:24801]
  L-leucine + 2-oxoglutarate = 4-methyl-2-oxopentanoate + L-glutamate [RHEA:18321]
  L-valine + 2-oxoglutarate = 3-methyl-2-oxobutanoate + L-glutamate [RHEA:24813]
